GMP biosynthesis in Halorubrum tropicale

Class: Purine metabolism. Proteins placed by automatic annotation (unreviewed entries).

Sub-pathway: GMP from XMP (L-Gln route)
Step 1 of 1: GMP synthase (glutamine-hydrolyzing) (EC 6.3.5.2). Genes: guaAB (AMR74_02120, A0A0M9ATV4), guaAA (AMR74_08800, A0A0N0UAI7)
  XMP + L-glutamine + ATP + H2O = GMP + L-glutamate + AMP + diphosphate + 2 H(+) [RHEA:11680]
